MapMan bin: RNA processing > RNA modification > adenosine deamination > TAD2-TAD3 tRNA adenosine deaminase complex > component TAD2
Species: Selaginella moellendorffii
Database: MapMan bin assignment (PLAZA 5.0)
Identifier: 16.5.1.2.1
Parent bin: RNA processing > RNA modification > adenosine deamination > TAD2-TAD3 tRNA adenosine deaminase complex

Genes assigned to this bin (1):
- SMO164G0036
